L-lysine biosynthesis via DAP pathway in Paracellulophaga tyrosinoxydans

Class: Amino-acid biosynthesis. Proteins placed by automatic annotation (unreviewed entries).

Sub-pathway: (S)-tetrahydrodipicolinate from L-aspartate
Step 1 of 4: aspartate kinase (EC 2.7.2.4). Genes: SAMN05660703_0520 (A0A1W1YJ34)
  L-aspartate + ATP = 4-phospho-L-aspartate + ADP [RHEA:23776]
Step 1 of 4: aspartate kinase (EC 2.7.2.4); homoserine dehydrogenase (EC 1.1.1.3). Genes: SAMN05660703_1818 (A0A1W2A5P4)
  L-aspartate + ATP = 4-phospho-L-aspartate + ADP [RHEA:23776]
  L-homoserine + NAD(+) = L-aspartate 4-semialdehyde + NADH + H(+) [RHEA:15757]
  L-homoserine + NADP(+) = L-aspartate 4-semialdehyde + NADPH + H(+) [RHEA:15761]
Step 1 of 4: aspartate kinase (EC 2.7.2.4); homoserine dehydrogenase (EC 1.1.1.3). Genes: SAMN05660703_0223 (A0A1W1YAJ9)
  L-aspartate + ATP = 4-phospho-L-aspartate + ADP [RHEA:23776]
  L-homoserine + NADP(+) = L-aspartate 4-semialdehyde + NADPH + H(+) [RHEA:15761]
  L-homoserine + NAD(+) = L-aspartate 4-semialdehyde + NADH + H(+) [RHEA:15757]
Step 2 of 4: aspartate-semialdehyde dehydrogenase (EC 1.2.1.11). Genes: asd (SAMN05660703_0970, A0A1W1YXU2)
  L-aspartate 4-semialdehyde + phosphate + NADP(+) = 4-phospho-L-aspartate + NADPH + H(+) [RHEA:24284]
Step 3 of 4: 4-hydroxy-tetrahydrodipicolinate synthase (EC 4.3.3.7). Genes: dapA (SAMN05660703_2669, A0A1W2BTX1)
  L-aspartate 4-semialdehyde + pyruvate = (2S,4S)-4-hydroxy-2,3,4,5-tetrahydrodipicolinate + H2O + H(+) [RHEA:34171]
Step 4 of 4: 4-hydroxy-tetrahydrodipicolinate reductase (EC 1.17.1.8). Genes: dapB (SAMN05660703_3007, A0A1W2CH69)
  (S)-2,3,4,5-tetrahydrodipicolinate + NADP(+) + H2O = (2S,4S)-4-hydroxy-2,3,4,5-tetrahydrodipicolinate + NADPH + H(+) [RHEA:35331]
  (S)-2,3,4,5-tetrahydrodipicolinate + NAD(+) + H2O = (2S,4S)-4-hydroxy-2,3,4,5-tetrahydrodipicolinate + NADH + H(+) [RHEA:35323]

Sub-pathway: DL-2,6-diaminopimelate from LL-2,6-diaminopimelate
Step 1 of 1: diaminopimelate epimerase (EC 5.1.1.7). Genes: dapF (SAMN05660703_2693, A0A1W2BU79)
  (2S,6S)-2,6-diaminopimelate = meso-2,6-diaminopimelate [RHEA:15393]

Sub-pathway: L-lysine from DL-2,6-diaminopimelate
Step 1 of 1: diaminopimelate decarboxylase (EC 4.1.1.20). Genes: lysA (SAMN05660703_1981, A0A1W2AJN8)
  meso-2,6-diaminopimelate + H(+) = L-lysine + CO2 [RHEA:15101]
